Organism: Stenotrophomonas maltophilia D457
Category: Metabolite Pathway / Metabolic
Propagated by homology from SMP0000792

Description:
L-Glutamine is transported into the cytoplasm through a glutamine ABC transporter. Once inside, L-glutamine is metabolized with glutaminase to produce an L-glutamic acid. This process can be reversed through a glutamine synthetase resulting in L-glutamine. L-glutamic acid can also be transported into the cytoplasm through various methods: a glutamate/aspartate:H+ symporter GltP, a glutamate:sodium symporter, or a glutamate/aspartate ABC transporter. L-Glutamic acid can proceed to L-glutamate metabolism or it can undergo a reversible reaction through a glutamate racemase resulting in D-glutamic acid. This compound can also be obtained from D-glutamine interacting with a glutaminase. D-Glutamic acid reacts with UDP-N-acetylmuramoyl-L-alanine through an ATP-driven UDP-N-acetylmuramoylalanine-D-glutamate ligase resulting in a UDP-N-acetylmuramoyl-L-alanyl-D-glutamate which is then integrated into peptidoglycan biosynthesis. UDP-N-acetylmuramoyl-L-alanine comes from the amino sugar and nucleotide sugar metabolism product, UDP-N-acetylmuraminate which reacts with L-alanine through an ATP-driven UDP-N-acetylmuramate-L-alanine ligase.

Compounds and other labels in the diagram:
Adenosine tetraphosphate; Ammonium; D-Glutamic acid; D-Glutamine; L-Alanine; L-Glutamic acid; L-Glutamine; UDP-N-acetylmuraminate; UDP-N-acetylmuramoyl-L-alanine; UDP-N-acetylmuramoyl-L-alanyl-D-glutamate

Pathway: D-Glutamine and D-Glutamate Metabolism (SMP0385391, PW393798)